Hydrogen sulfide biosynthesis in Flexivirga aerilata

Class: Sulfur metabolism. Proteins placed by automatic annotation (unreviewed entries).

Sub-pathway: sulfite from sulfate
Step 2 of 3: adenylyl-sulfate kinase (EC 2.7.1.25). Genes: cysC (HJ588_13950, A0A849AJ16)
  adenosine 5'-phosphosulfate + ATP = 3'-phosphoadenylyl sulfate + ADP + H(+) [RHEA:24152]
